1,4-dihydroxy-2-naphthoate biosynthesis in Marinactinospora thermotolerans DSM 45154

Class: Quinol/quinone metabolism. Proteins placed by automatic annotation (unreviewed entries).

Sub-pathway: 1,4-dihydroxy-2-naphthoate from chorismate
Step 2 of 7: 2-succinyl-5-enolpyruvyl-6-hydroxy-3-cyclohexene-1-carboxylic-acid synthase (EC 2.2.1.9). Genes: menD (SAMN02745673_00258, A0A1T4K9N9)
  isochorismate + 2-oxoglutarate + H(+) = 5-enolpyruvoyl-6-hydroxy-2-succinyl-cyclohex-3-ene-1-carboxylate + CO2 [RHEA:25593]
Step 4 of 7: o-succinylbenzoate synthase (EC 4.2.1.113). Genes: menC (SAMN02745673_00259, A0A1T4K9S6)
  (1R,6R)-6-hydroxy-2-succinyl-cyclohexa-2,4-diene-1-carboxylate = 2-succinylbenzoate + H2O [RHEA:10196]
Step 6 of 7: 1,4-dihydroxy-2-naphthoyl-CoA synthase (EC 4.1.3.36). Genes: menB (SAMN02745673_00260, A0A1T4KA18)
  2-succinylbenzoyl-CoA + H(+) = 1,4-dihydroxy-2-naphthoyl-CoA + H2O [RHEA:26562]
